MapMan bin: Lipid metabolism > fatty acid biosynthesis > plastidial fatty acid synthase (ptFAS) system > acyl carrier protein (ptACP)
Species: Amborella trichopoda
Database: MapMan bin assignment (PLAZA 5.0)
Identifier: 5.1.4.1
Parent bin: Lipid metabolism > fatty acid biosynthesis > plastidial fatty acid synthase (ptFAS) system

Genes assigned to this bin (3):
- ATR0582G065
- ATR0681G319
- ATR0706G235
